Pathway: Lysosome - Sclerotinia sclerotiorum
KEGG pathway ssl04142
Organism: Sclerotinia sclerotiorum (Eukaryotes > Fungi > Ascomycetes > Leotiomycetes)
Derived from the reference map by orthology, which does not show that the pathway is active here.
Class: Cellular Processes > Transport and catabolism

Lysosomes are membrane-delimited organelles in animal cells serving as the cell's main digestive compartment to which all sorts of macromolecules are delivered for degradation. They contain more than 40 hydrolases in an acidic environment (pH of about 5). After synthesis in the ER, lysosomal enzymes are decorated with mannose-6-phosphate residues, which are recognized by mannose-6-phosphate receptors in the trans-Golgi network. They are packaged into clathrin-coated vesicles and are transported to late endosomes. Substances for digestion are acquired by the lysosomes via a series of processes including endocytosis, phagocytosis, and autophagy.

[Genes]
- SS1G_12840: hypothetical protein [K04646]
- SS1G_06066: hypothetical protein [K11824]
- SS1G_08464: conserved hypothetical protein [K11825]
- SS1G_07523: conserved hypothetical protein [K11826]
- SS1G_11256: hypothetical protein [K12396]
- SS1G_08515: hypothetical protein [K12397]
- SS1G_10808: hypothetical protein [K12398]
- SS1G_10731: hypothetical protein [K12399]
- SS1G_07343: hypothetical protein [K10089]
- SS1G_07372: hypothetical protein [K12391]
- SS1G_11848: hypothetical protein [K12392]
- SS1G_03780: conserved hypothetical protein [K12393]
- SS1G_10252: hypothetical protein [K12394]
- SS1G_11739: conserved hypothetical protein [K12404]
- SS1G_10662: hypothetical protein [K12389]
- SS1G_00999: hypothetical protein [K18467]
- SS1G_06818: hypothetical protein [K18468]
- SS1G_06784: conserved hypothetical protein [K18466]
- SS1G_03128: hypothetical protein [K07897; EC 3.6.5.2]
- SS1G_03787: vacuolar ATP synthase catalytic subunit [K02145; EC 7.1.2.2]
- SS1G_10682: hypothetical protein [K02147]
- SS1G_14389: hypothetical protein [K02148]
- SS1G_08580: vacuolar ATP synthase subunit [K02149]
- SS1G_05589: vacuolar ATP synthase subunit E [K02150]
- SS1G_07612: hypothetical protein [K02151]
- SS1G_00887: predicted protein [K02152]
- SS1G_06758: hypothetical protein [K02144]
- SS1G_12196: hypothetical protein [K02154]
- SS1G_08505: hypothetical protein [K03661]
- SS1G_03179: hypothetical protein [K02155]
- SS1G_10240: vacuolar ATP synthase 16 kDa proteolipid subunit [K02155]
- SS1G_12213: vacuolar ATP synthase subunit d1 [K02146]
- SS1G_13993: predicted protein [K02153]
- SS1G_13536: hypothetical protein [K24155]
- SS1G_08285: hypothetical protein [K08515]
- SS1G_13367: hypothetical protein [K07955]
- SS1G_13462: hypothetical protein [K20179]
- SS1G_00520: hypothetical protein [K20180]
- SS1G_00608: hypothetical protein [K20181]
- SS1G_10000: hypothetical protein [K20182]
- SS1G_08189: hypothetical protein [K20183]
- SS1G_12002: hypothetical protein [K20184]
- SS1G_12947: hypothetical protein [K07203; EC 2.7.11.1]
- SS1G_09434: hypothetical protein [K07204]
- SS1G_10834: conserved hypothetical protein [K08266]
- SS1G_02962: hypothetical protein [K11137]
- SS1G_13565: hypothetical protein [K20403]
- SS1G_02002: hypothetical protein [K16185]
- SS1G_12617: hypothetical protein [K16186]
- SS1G_08299: hypothetical protein [K22913; EC 3.1.3.-]
- SS1G_02532: hypothetical protein [K00921; EC 2.7.1.150]
- SS1G_02222: hypothetical protein [K12385]
- SS1G_05729: hypothetical protein [K19525]
- SS1G_05524: hypothetical protein [K20456]
- SS1G_10788: hypothetical protein [K20463]
- SS1G_09667: hypothetical protein [K15014]
- SS1G_06110: hypothetical protein [K14209]
- SS1G_11564: hypothetical protein [K12386]
- SS1G_12500: hypothetical protein [K13289; EC 3.4.16.5]
- SS1G_02857: hypothetical protein [K01279; EC 3.4.14.9]
- SS1G_03518: hypothetical protein [K01279; EC 3.4.14.9]
- SS1G_04958: hypothetical protein [K01279; EC 3.4.14.9]
- SS1G_07268: hypothetical protein [K01279; EC 3.4.14.9]
- SS1G_07655: hypothetical protein [K01279; EC 3.4.14.9]
- SS1G_09225: hypothetical protein [K01279; EC 3.4.14.9]
- SS1G_09268: hypothetical protein [K01279; EC 3.4.14.9]
- SS1G_12210: hypothetical protein [K01279; EC 3.4.14.9]
- SS1G_13922: hypothetical protein [K01279; EC 3.4.14.9]
- SS1G_09403: hypothetical protein [K01205; EC 3.2.1.50]
- SS1G_10038: hypothetical protein [K12373; EC 3.2.1.52]
- SS1G_05977: hypothetical protein [K01192; EC 3.2.1.25]
- SS1G_04337: hypothetical protein [K01137; EC 3.1.6.14]
- SS1G_03319: hypothetical protein [K01052; EC 3.1.1.13]
- SS1G_00423: hypothetical protein [K12350; EC 3.1.4.12]
- SS1G_09965: hypothetical protein [K12350; EC 3.1.4.12]
- SS1G_07558: hypothetical protein [K01074; EC 3.1.2.22]

[Compounds on the reference map, across all species]
ATP; ADP; D-Mannose; D-Mannose 6-phosphate

[Related pathways]
- Other glycan degradation; Glycosaminoglycan degradation; SNARE interactions in vesicular transport; Endocytosis
